Organism: Tranquillimonas alkanivorans. Proteins placed by automatic annotation (unreviewed entries).

Sub-pathway: 3,4-dihydroxybenzoate from 3-dehydroquinate
Step 2 of 2: 3-dehydroshikimate dehydratase (EC 4.2.1.118). Genes: SAMN04488047_10255 (A0A1I5M2V8)
  3-dehydroshikimate = 3,4-dihydroxybenzoate + H2O [RHEA:24848]

Pathway: 3,4-dihydroxybenzoate biosynthesis (aromatic compound metabolism) in Tranquillimonas alkanivorans.
